Organism: Jiangella aurantiaca. Proteins placed by automatic annotation (unreviewed entries).

Sub-pathway: heme O from protoheme
Step 1 of 1: heme o synthase (EC 2.5.1.141). Genes: ctaB (E1262_05950, A0A4R5AJX2)
  heme b + (2E,6E)-farnesyl diphosphate + H2O = Fe(II)-heme o + diphosphate [RHEA:28070]

Pathway: heme O biosynthesis (porphyrin-containing compound metabolism) in Jiangella aurantiaca.
